FAD biosynthesis in Oceanibaculum indicum P24

Class: Cofactor biosynthesis. Proteins placed by automatic annotation (unreviewed entries).

Sub-pathway: FAD from FMN
Step 1 of 1: FAD synthase (EC 2.7.7.2); riboflavin kinase (EC 2.7.1.26). Genes: P24_16447 (K2J3D4)
  FMN + ATP + H(+) = FAD + diphosphate [RHEA:17237]
  riboflavin + ATP = FMN + ADP + H(+) [RHEA:14357]
